Pathway: Thiamine metabolism - Streptomyces changanensis
KEGG pathway schg00730
Organism: Streptomyces changanensis (Prokaryotes > Bacteria > Actinomycetota > Streptomyces)
Projected from a reference pathway through KEGG orthologs, so not all of it need apply to this organism.
Class: Metabolism > Metabolism of cofactors and vitamins

Thiamine biosynthesis, prokaryotes, AIR (+ DXP/glycine) => TMP/TPP (module M00895, partly present)
1. Sulfur-carrier protein => Adenylyl-[sulfur-carrier protein]. Reaction R07459. No gene is listed for this step.
2. Adenylyl-[sulfur-carrier protein] => Thiocarboxy-[sulfur-carrier protein]. Reaction R07461. No gene is listed for this step.
3. New starting compound: Glycine => Iminoglycine. Glycine + Oxygen <=> Iminoglycine + Hydrogen peroxide (R07463, EC 1.4.3.19). Catalysed by glycine oxidase: thiO (NRO40_07170).
4. 1-Deoxy-D-xylulose 5-phosphate + Iminoglycine + Thiocarboxy-[sulfur-carrier protein] => 2-[(2R,5Z)-2-Carboxy-4-methylthiazol-5(2H)-ylidene]ethyl phosphate. 1-Deoxy-D-xylulose 5-phosphate + Iminoglycine + Thiocarboxy-[sulfur-carrier protein] <=> 2-[(2R,5Z)-2-Carboxy-4-methylthiazol-5(2H)-ylidene]ethyl phosphate + Sulfur-carrier protein + 2 H2O (R10247, EC 2.8.1.10). Catalysed by thiazole synthase: NRO40_07180.
5. 2-[(2R,5Z)-2-Carboxy-4-methylthiazol-5(2H)-ylidene]ethyl phosphate => 2-(2-Carboxy-4-methylthiazol-5-yl)ethyl phosphate. Reaction R09977. No gene is listed for this step.
6. New starting compound: Aminoimidazole ribotide => 4-Amino-2-methyl-5-(phosphooxymethyl)pyrimidine. Aminoimidazole ribotide + S-Adenosyl-L-methionine <=> 4-Amino-2-methyl-5-(phosphooxymethyl)pyrimidine + 5'-Deoxyadenosine + L-Methionine + Formate + CO (R03472, EC 4.1.99.17). Catalysed by phosphomethylpyrimidine synthase: thiC (NRO40_15135).
7. 4-Amino-2-methyl-5-(phosphooxymethyl)pyrimidine => 4-Amino-5-hydroxymethyl-2-methylpyrimidine diphosphate. ATP + 4-Amino-2-methyl-5-(phosphooxymethyl)pyrimidine <=> ADP + 4-Amino-5-hydroxymethyl-2-methylpyrimidine diphosphate (R04509, EC 2.7.4.7). Catalysed by hydroxymethylpyrimidine/phosphomethylpyrimidine kinase: thiD (NRO40_21565).
8. 4-Amino-5-hydroxymethyl-2-methylpyrimidine diphosphate + 2-(2-Carboxy-4-methylthiazol-5-yl)ethyl phosphate => Thiamin monophosphate. 4-Amino-5-hydroxymethyl-2-methylpyrimidine diphosphate + 2-(2-Carboxy-4-methylthiazol-5-yl)ethyl phosphate <=> Thiamin monophosphate + Diphosphate + CO2 (R10712, EC 2.5.1.3). Catalysed by thiamine-phosphate pyrophosphorylase: thiE (NRO40_07155).
9. Thiamin monophosphate => Thiamin diphosphate. ATP + Thiamin monophosphate <=> ADP + Thiamin diphosphate (R00617, EC 2.7.4.16). Catalysed by thiamine-monophosphate kinase: NRO40_21560.

Thiamine salvage pathway, HMP/HET => TMP (module M00899, partly present)
1. 5-(2-Hydroxyethyl)-4-methylthiazole => 4-Methyl-5-(2-phosphooxyethyl)thiazole. Reaction R04448. No gene is listed for this step.
2. New starting compound: 4-Amino-5-hydroxymethyl-2-methylpyrimidine => 4-Amino-2-methyl-5-(phosphooxymethyl)pyrimidine. ATP + 4-Amino-5-hydroxymethyl-2-methylpyrimidine <=> ADP + 4-Amino-2-methyl-5-(phosphooxymethyl)pyrimidine (R03471, EC 2.7.1.49). Catalysed by hydroxymethylpyrimidine/phosphomethylpyrimidine kinase: thiD.
3. 4-Amino-2-methyl-5-(phosphooxymethyl)pyrimidine => 4-Amino-5-hydroxymethyl-2-methylpyrimidine diphosphate. Reaction R04509 (thiD), as in step 7 of module M00895.
4. 4-Amino-5-hydroxymethyl-2-methylpyrimidine diphosphate + 4-Methyl-5-(2-phosphooxyethyl)thiazole => Thiamin monophosphate. 4-Amino-5-hydroxymethyl-2-methylpyrimidine diphosphate + 4-Methyl-5-(2-phosphooxyethyl)thiazole <=> Diphosphate + Thiamin monophosphate (R03223, EC 2.5.1.3). Catalysed by thiamine-phosphate pyrophosphorylase: thiE.

Further reactions
  Thiamin monophosphate => Thiamine. Thiamin monophosphate + H2O <=> Thiamine + Orthophosphate (R02135, EC 3.1.3.100). Catalysed by ribosome biogenesis GTPase / thiamine phosphate phosphatase: rsgA (NRO40_19970), rsgA (NRO40_23935).
  Thiamin diphosphate => Thiamin monophosphate. Thiamin diphosphate + H2O <=> Thiamin monophosphate + Orthophosphate (R00615, EC 3.6.1.-). Catalysed by ribosome biogenesis GTPase / thiamine phosphate phosphatase: rsgA.
  Thiamin diphosphate => Thiamin triphosphate. Thiamin diphosphate + ADP <=> Thiamin triphosphate + AMP (R11319, EC 2.7.4.3). Catalysed by adenylate kinase: NRO40_18015.
  D-Glyceraldehyde 3-phosphate + Pyruvate => 1-Deoxy-D-xylulose 5-phosphate. Pyruvate + D-Glyceraldehyde 3-phosphate <=> 1-Deoxy-D-xylulose 5-phosphate + CO2 (R05636, EC 2.2.1.7). Catalysed by 1-deoxy-D-xylulose-5-phosphate synthase: dxs (NRO40_23495).
  [Enzyme]-cysteine + L-Cysteine => [Enzyme]-S-sulfanylcysteine. [Enzyme]-cysteine + L-Cysteine <=> [Enzyme]-S-sulfanylcysteine + L-Alanine (R07460, EC 2.8.1.7). Catalysed by cysteine desulfurase: NRO40_07385, NRO40_21170.
